Pentose phosphate pathway in Ewingella americana

Class: Carbohydrate degradation. Proteins placed by automatic annotation (unreviewed entries).

Sub-pathway: D-ribose 5-phosphate from D-ribulose 5-phosphate (non-oxidative stage)
Step 1 of 1: ribose-5-phosphate isomerase (EC 5.3.1.6). Genes: rpiA (EAH77_14680, A0A502GGW5)
  aldehydo-D-ribose 5-phosphate = D-ribulose 5-phosphate [RHEA:14657]

Sub-pathway: D-glyceraldehyde 3-phosphate and beta-D-fructose 6-phosphate from D-ribose 5-phosphate and D-xylulose 5-phosphate (non-oxidative stage)
Step 2 of 3: transaldolase (EC 2.2.1.2). Genes: tal (EAH77_11370, A0A502GJM0), tal (EAH77_06790, A0A502GNC2)
  D-sedoheptulose 7-phosphate + D-glyceraldehyde 3-phosphate = D-erythrose 4-phosphate + beta-D-fructose 6-phosphate [RHEA:17053]

Sub-pathway: D-ribulose 5-phosphate from D-glucose 6-phosphate (oxidative stage)
Step 1 of 3: glucose-6-phosphate dehydrogenase (NADP(+)) (EC 1.1.1.49); glucose-6-phosphate dehydrogenase [NAD(P)(+)] (EC 1.1.1.363). Genes: zwf (EAH77_17330, A0A502GC03)
  D-glucose 6-phosphate + NADP(+) = 6-phospho-D-glucono-1,5-lactone + NADPH + H(+) [RHEA:15841]
Step 2 of 3: 6-phosphogluconolactonase (EC 3.1.1.31). Genes: pgl (EAH77_17325, A0A502GF91), pgl (EAH77_03505, A0A502GQW2)
  6-phospho-D-glucono-1,5-lactone + H2O = 6-phospho-D-gluconate + H(+) [RHEA:12556]
Step 3 of 3: phosphogluconate dehydrogenase (NADP(+)-dependent, decarboxylating) (EC 1.1.1.44). Genes: gndA (EAH77_00830, A0A502GR52)
  6-phospho-D-gluconate + NADP(+) = D-ribulose 5-phosphate + CO2 + NADPH [RHEA:10116]
